Pathway: Amino sugar and nucleotide sugar metabolism - Candidatus Xianfuyuplasma coldseepsis
KEGG pathway xcl00520
Organism: Candidatus Xianfuyuplasma coldseepsis (Prokaryotes > Bacteria > Mycoplasmatota > Xianfuyuplasma)
The steps and any description are KEGG's general ones. This genome's genes are matched to them by orthology.
Class: Metabolism > Glycan biosynthesis and metabolism

## UDP-GlcNAc biosynthesis, prokaryotes, Fru-6P => UDP-GlcNAc (module M00909, complete in this genome)
Step 1: D-Fructose 6-phosphate => D-Glucosamine 6-phosphate. L-Glutamine + D-Fructose 6-phosphate <=> L-Glutamate + D-Glucosamine 6-phosphate (R00768, EC 2.6.1.16). Catalysed by glutamine---fructose-6-phosphate transaminase (isomerizing): glmS (G4Z02_08140).
Step 2: D-Glucosamine 6-phosphate <=> alpha-D-Glucosamine 1-phosphate. alpha-D-Glucosamine 1-phosphate <=> D-Glucosamine 6-phosphate (R02060, EC 5.4.2.10). Catalysed by phosphoglucosamine mutase: G4Z02_08145.
Step 3: alpha-D-Glucosamine 1-phosphate => N-Acetyl-alpha-D-glucosamine 1-phosphate. Acetyl-CoA + alpha-D-Glucosamine 1-phosphate <=> CoA + N-Acetyl-alpha-D-glucosamine 1-phosphate (R05332, EC 2.3.1.157). Catalysed by bifunctional UDP-N-acetylglucosamine pyrophosphorylase / glucosamine-1-phosphate N-acetyltransferase: glmU (G4Z02_08150).
Step 4: N-Acetyl-alpha-D-glucosamine 1-phosphate => UDP-N-acetyl-alpha-D-glucosamine. UTP + N-Acetyl-alpha-D-glucosamine 1-phosphate <=> Diphosphate + UDP-N-acetyl-alpha-D-glucosamine (R00416, EC 2.7.7.23). Catalysed by bifunctional UDP-N-acetylglucosamine pyrophosphorylase / glucosamine-1-phosphate N-acetyltransferase: glmU.

## UDP-Gal biosynthesis, Gal => UDP-Gal (module M00554, complete in this genome)
Step 1: alpha-D-Galactose => alpha-D-Galactose 1-phosphate. ATP + alpha-D-Galactose <=> ADP + alpha-D-Galactose 1-phosphate (R01092, EC 2.7.1.6). Catalysed by galactokinase: G4Z02_00880.
Step 2: alpha-D-Galactose 1-phosphate <=> UDP-alpha-D-galactose. UDP-glucose + alpha-D-Galactose 1-phosphate <=> D-Glucose 1-phosphate + UDP-alpha-D-galactose (R00955, EC 2.7.7.12). Catalysed by UDPglucose--hexose-1-phosphate uridylyltransferase: G4Z02_00870.

## UDP-Glc biosynthesis, Glc => UDP-Glc (module M00549, partly present)
Step 1: alpha-D-Glucose => alpha-D-Glucose 6-phosphate. ATP + alpha-D-Glucose <=> ADP + alpha-D-Glucose 6-phosphate (R01786, EC 2.7.1.2). Catalysed by glucokinase: G4Z02_09225.
Step 2: alpha-D-Glucose 6-phosphate <=> D-Glucose 1-phosphate. D-Glucose 1-phosphate <=> alpha-D-Glucose 6-phosphate (R00959, EC 5.4.2.2). Catalysed by phosphoglucomutase: G4Z02_00530.
Step 3: D-Glucose 1-phosphate <=> UDP-glucose. Reaction R00289. No gene is listed for this step.

## Further reactions
UDP-glucose => UDP-glucuronate. UDP-glucose + H2O + 2 NAD+ <=> UDP-glucuronate + 2 NADH + 2 H+ (R00286, EC 1.1.1.22). Catalysed by UDPglucose 6-dehydrogenase: G4Z02_01730.
D-Fructose 6-phosphate <=> D-Mannose 6-phosphate. D-Mannose 6-phosphate <=> D-Fructose 6-phosphate (R00772, EC 5.3.1.8). Catalysed by mannose-6-phosphate isomerase: G4Z02_01710.
UDP-glucose <=> UDP-alpha-D-galactose (R00291, EC 5.1.3.2). Catalysed by UDP-glucose 4-epimerase: galE (G4Z02_00875), galE (G4Z02_01720).
alpha-D-Glucose 6-phosphate <=> beta-D-Fructose 6-phosphate (R02740, EC 5.3.1.9). Catalysed by glucose-6-phosphate isomerase: G4Z02_03755.
alpha-D-Glucose 6-phosphate <=> D-Fructose 6-phosphate (R13199, EC 5.3.1.9). Catalysed by glucose-6-phosphate isomerase: G4Z02_03755.
D-Glucose 1-phosphate <=> ADP-glucose. ATP + D-Glucose 1-phosphate <=> Diphosphate + ADP-glucose (R00948, EC 2.7.7.27). Catalysed by glucose-1-phosphate adenylyltransferase: G4Z02_00600, G4Z02_08680.
GDP-L-fucose <=> GDP-4-dehydro-6-deoxy-D-mannose. GDP-L-fucose + NADP+ <=> GDP-4-dehydro-6-deoxy-D-mannose + NADPH + H+ (R05692, EC 1.1.1.271). Catalysed by GDP-L-fucose synthase: G4Z02_01735.
D-Fructose => D-Fructose 6-phosphate. ATP + D-Fructose <=> ADP + D-Fructose 6-phosphate (R00760, EC 2.7.1.4). Catalysed by fructokinase: G4Z02_04765.

## Other genes on the map
neuB (G4Z02_01770): N-acetylneuraminate synthase [K18430; EC 2.5.1.101]
gmd (G4Z02_01740): GDP-mannose 4,6-dehydratase [K01711; EC 4.2.1.47]

## Modules complete in this genome
UDP-Gal biosynthesis, Gal => UDP-Gal (M00554)
UDP-GlcNAc biosynthesis, prokaryotes, Fru-6P => UDP-GlcNAc (M00909)
